Organism: Gluconobacter wancherniae NBRC 103581. Proteins placed by automatic annotation (unreviewed entries).

Sub-pathway: 2-hydroxy-3-oxosuccinate from L-tartrate
Step 1 of 1: D-malate dehydrogenase (decarboxylating) (EC 1.1.1.83); tartrate decarboxylase (EC 4.1.1.73); tartrate dehydrogenase (EC 1.1.1.93). Genes: GWA01_23570 (A0A511B9U1)
  (R)-malate + NAD(+) = pyruvate + CO2 + NADH [RHEA:18365]
  (2R,3R)-tartrate + H(+) = (R)-glycerate + CO2 [RHEA:13317]
  (2R,3S)-tartrate + NAD(+) = 2-hydroxy-3-oxosuccinate + NADH + H(+) [RHEA:16457]
  (2R,3R)-tartrate + NAD(+) = 2-hydroxy-3-oxosuccinate + NADH + H(+) [RHEA:15209]
  tartrate + NAD(+) = 2-hydroxy-3-oxosuccinate + NADH + H(+) [RHEA:18853]

Pathway: tartrate degradation (carbohydrate acid metabolism) in Gluconobacter wancherniae NBRC 103581.
